Organism: Herbaspirillum aquaticum. Proteins placed by automatic annotation (unreviewed entries).

Sub-pathway: CO(2) and NH(3) from urea (urease route)
Step 1 of 1: urease (EC 3.5.1.5). Genes: ureA (CEJ45_12370, A0A225SSQ5), ureB (CEJ45_12365, A0A225STL8), ureC (CEJ45_12360, A0A225SU83)
  urea + 2 H2O + H(+) = hydrogencarbonate + 2 NH4(+) [RHEA:20557]

Pathway: urea degradation (nitrogen metabolism) in Herbaspirillum aquaticum.
